Cell Envelope Biosynthesis in Agromyces cerinus subsp cerinus DSM 8595
Subsystem of EMBL GEMs Agromyces cerinus subsp cerinus DSM 8595, a genome-scale metabolic model of Agromyces cerinus subsp cerinus DSM 8595. It holds 99 reactions and 43 genes.
The model file names no subsystems; reactions are grouped by the subsystem or pathway that their identifiers have in BiGG, VMH, KEGG or MetaCyc, so a group may be only a fragment of its pathway.

1. 3-oxoacyl-[acyl-carrier-protein] reductase (n-C4:0) (3OAR40), EC 1.1.1.100
   Acetoacetyl-ACP + H+ + NADPH <=> (3R)-3-Hydroxyacyl-[acyl-carrier protein] + NADP+  (cytosol)
   Genes: WP_074259019.1 or WP_074259112.1 or WP_074260513.1 or WP_074260645.1 or WP_074260767.1 or WP_074261359.1 or WP_074261601.1

2. 3-hydroxyacyl-[acyl-carrier-protein] dehydratase (n-C4:0) (3HAD40), EC 4.2.1.58
   (3R)-3-Hydroxyacyl-[acyl-carrier protein] => But-2-enoyl-[acyl-carrier protein] + H2O  (cytosol)

3. Enoyl-[acyl-carrier-protein] reductase (NADPH) (n-C4:0) (EAR40y), EC 2.3.1.86
   But-2-enoyl-[acyl-carrier protein] + H+ + NADPH => Butyryl-ACP (n-C4:0ACP) + NADP+  (cytosol)

4. 3-oxoacyl-[acyl-carrier-protein] synthase (n-C6:0) (3OAS60), EC 2.3.1.86
   Butyryl-ACP (n-C4:0ACP) + H+ + Malonyl-[acyl-carrier protein] => 3-Oxohexanoyl-[acyl-carrier protein] + Acyl carrier protein + CO2  (cytosol)
   Genes: WP_074259161.1

5. 3-oxoacyl-[acyl-carrier-protein] reductase (n-C6:0) (3OAR60), EC 2.3.1.86
   3-Oxohexanoyl-[acyl-carrier protein] + H+ + NADPH <=> (R)-3-Hydroxyhexanoyl-[acyl-carrier protein] + NADP+  (cytosol)
   Genes: WP_074259019.1 or WP_074259112.1 or WP_074260513.1 or WP_074260645.1 or WP_074260767.1 or WP_074261359.1 or WP_074261601.1

6. 3-hydroxyacyl-[acyl-carrier-protein] dehydratase (n-C6:0) (3HAD60), EC 4.2.1.59
   (R)-3-Hydroxyhexanoyl-[acyl-carrier protein] => H2O + Trans-Hex-2-enoyl-[acyl-carrier protein]  (cytosol)

7. Enoyl-[acyl-carrier-protein] reductase (NADH) (n-C6:0) (EAR60x), EC 2.3.1.-
   H+ + NADH + Trans-Hex-2-enoyl-[acyl-carrier protein] => Hexanoyl-ACP (n-C6:0ACP) + NAD+  (cytosol)

8. 3-oxoacyl-[acyl-carrier-protein] synthase (n-C8:0) (3OAS80), EC 2.3.1.86
   H+ + Hexanoyl-ACP (n-C6:0ACP) + Malonyl-[acyl-carrier protein] => 3-Oxooctanoyl-[acyl-carrier protein] + Acyl carrier protein + CO2  (cytosol)
   Genes: WP_074259161.1

9. 3-oxoacyl-[acyl-carrier-protein] reductase (n-C8:0) (3OAR80), EC 2.3.1.86
   3-Oxooctanoyl-[acyl-carrier protein] + H+ + NADPH <=> (R)-3-Hydroxyoctanoyl-[acyl-carrier protein] + NADP+  (cytosol)
   Genes: WP_074259019.1 or WP_074259112.1 or WP_074260513.1 or WP_074260645.1 or WP_074260767.1 or WP_074261359.1 or WP_074261601.1

10. Acyl-[acyl-carrier-protein] synthetase (n-C14:0) (AACPS1), EC 6.2.1.20
   Acyl carrier protein + ATP + Tetradecanoate (n-C14:0) => AMP + Myristoyl-ACP (n-C14:0ACP) + Diphosphate  (cytosol)

11. 3-oxoacyl-[acyl-carrier-protein] synthase (n-C16:0) (3OAS160), EC 2.3.1.86
   H+ + Malonyl-[acyl-carrier protein] + Myristoyl-ACP (n-C14:0ACP) => 3-Oxohexadecanoyl-[acyl-carrier protein] + Acyl carrier protein + CO2  (cytosol)
   Genes: WP_074259161.1

12. 3-oxoacyl-[acyl-carrier-protein] reductase (n-C16:0) (3OAR160), EC 2.3.1.86
   3-Oxohexadecanoyl-[acyl-carrier protein] + H+ + NADPH <=> R-3-hydroxypalmitoyl-[acyl-carrier protein] + NADP+  (cytosol)
   Genes: WP_074259019.1 or WP_074259112.1 or WP_074260513.1 or WP_074260645.1 or WP_074260767.1 or WP_074261359.1 or WP_074261601.1

13. 3-hydroxyacyl-[acyl-carrier-protein] dehydratase (n-C16:0) (3HAD160), EC 4.2.1.59
   R-3-hydroxypalmitoyl-[acyl-carrier protein] => H2O + Trans-Hexadec-2-enoyl-[acyl-carrier protein]  (cytosol)

14. Enoyl-[acyl-carrier-protein] reductase (NADH) (n-C16:0) (EAR160x), EC 1.3.1.9
   H+ + NADH + Trans-Hexadec-2-enoyl-[acyl-carrier protein] => NAD+ + Palmitoyl-ACP (n-C16:0ACP)  (cytosol)

15. 3-oxoacyl-[acyl-carrier-protein] synthase (n-C18:0) (3OAS180), EC 2.3.1.41
   H+ + Malonyl-[acyl-carrier protein] + Palmitoyl-ACP (n-C16:0ACP) => 3-Oxooctadecanoyl-[acyl-carrier protein] + Acyl carrier protein + CO2  (cytosol)
   Genes: WP_074259161.1

16. 3-oxoacyl-[acyl-carrier-protein] reductase (n-C18:0) (3OAR180), EC 1.1.1.100
   3-Oxooctadecanoyl-[acyl-carrier protein] + H+ + NADPH <=> (R)-3-Hydroxyoctadecanoyl-[acyl-carrier protein] + NADP+  (cytosol)
   Genes: WP_074259019.1 or WP_074259112.1 or WP_074260513.1 or WP_074260645.1 or WP_074260767.1 or WP_074261359.1 or WP_074261601.1

17. 3-hydroxyacyl-[acyl-carrier-protein] dehydratase (n-C18:0) (3HAD180), EC 4.2.1.61
   (R)-3-Hydroxyoctadecanoyl-[acyl-carrier protein] => H2O + Trans-octadec-2-enoyl-[acyl-carrier protein]  (cytosol)

18. Enoyl-[acyl-carrier-protein] reductase (NADH) (n-C18:0) (EAR180x), EC 1.3.1.9
   H+ + NADH + Trans-octadec-2-enoyl-[acyl-carrier protein] => NAD+ + Octadecanoyl-ACP (n-C18:0ACP)  (cytosol)

19. Enoyl-[acyl-carrier-protein] reductase (NADPH) (n-C18:0) (EAR180y), EC 1.3.1.10
   H+ + NADPH + Trans-octadec-2-enoyl-[acyl-carrier protein] => NADP+ + Octadecanoyl-ACP (n-C18:0ACP)  (cytosol)

20. Acyl-[acyl-carrier-protein] synthetase  (n-C14:1) (AACPS2), EC 6.2.1.20
   Acyl carrier protein + ATP + Tetradecenoate (n-C14:1) => AMP + Diphosphate + Cis-tetradec-7-enoyl-[acyl-carrier protein] (n-C14:1)  (cytosol)

21. 3-oxoacyl-[acyl-carrier-protein] synthase (n-C16:1) (3OAS161), EC 2.3.1.41
   H+ + Malonyl-[acyl-carrier protein] + Cis-tetradec-7-enoyl-[acyl-carrier protein] (n-C14:1) => 3-oxo-cis-palm-9-eoyl-[acyl-carrier protein] + Acyl carrier protein + CO2  (cytosol)
   Genes: WP_074259161.1

22. 3-oxoacyl-[acyl-carrier-protein] reductase (n-C16:1) (3OAR161), EC 1.1.1.100
   3-oxo-cis-palm-9-eoyl-[acyl-carrier protein] + H+ + NADPH => (R)-3-hydroxy-cis-palm-9-eoyl-[acyl-carrier protein] + NADP+  (cytosol)
   Genes: WP_074259019.1 or WP_074259112.1 or WP_074260513.1 or WP_074260645.1 or WP_074260767.1 or WP_074261359.1 or WP_074261601.1

23. 3-hydroxyacyl-[acyl-carrier-protein] dehydratase (n-C16:1) (3HAD161), EC 4.2.1.61
   (R)-3-hydroxy-cis-palm-9-eoyl-[acyl-carrier protein] => H2O + Trans-3-cis-9-palmitoleoyl-[acyl-carrier protein]  (cytosol)

24. Enoyl-[acyl-carrier-protein] reductase (NADH) (n-C16:1) (EAR161x), EC 1.3.1.9
   H+ + NADH + Trans-3-cis-9-palmitoleoyl-[acyl-carrier protein] => Cis-hexadec-9-enoyl-[acyl-carrier protein] (n-C16:1) + NAD+  (cytosol)

25. 3-oxoacyl-[acyl-carrier-protein] synthase (n-C18:1) (3OAS181), EC 2.3.1.179
   H+ + Cis-hexadec-9-enoyl-[acyl-carrier protein] (n-C16:1) + Malonyl-[acyl-carrier protein] => 3-oxo-cis-vacc-11-enoyl-[acyl-carrier protein] + Acyl carrier protein + CO2  (cytosol)
   Genes: WP_074259161.1

26. 3-oxoacyl-[acyl-carrier-protein] reductase (n-C18:1) (3OAR181), EC 1.1.1.100
   3-oxo-cis-vacc-11-enoyl-[acyl-carrier protein] + H+ + NADPH => (R)-3-hydroxy-cis-vacc-11-enoyl-[acyl-carrier protein] + NADP+  (cytosol)
   Genes: WP_074259019.1 or WP_074259112.1 or WP_074260513.1 or WP_074260645.1 or WP_074260767.1 or WP_074261359.1 or WP_074261601.1

27. 3-hydroxyacyl-[acyl-carrier-protein] dehydratase (n-C18:1) (3HAD181), EC 4.2.1.61
   (R)-3-hydroxy-cis-vacc-11-enoyl-[acyl-carrier protein] => H2O + Trans-3-cis-11-vacceoyl-[acyl-carrier protein]  (cytosol)

28. Enoyl-[acyl-carrier-protein] reductase (NADH) (n-C18:1) (EAR181x), EC 1.3.1.9
   H+ + NADH + Trans-3-cis-11-vacceoyl-[acyl-carrier protein] => NAD+ + Cis-octadec-11-enoyl-[acyl-carrier protein] (n-C18:1)  (cytosol)

29. Acyl-[acyl-carrier-protein] synthetase  (n-C16:0) (AACPS3), EC 6.2.1.20
   Acyl carrier protein + ATP + Hexadecanoate (n-C16:0) => AMP + Palmitoyl-ACP (n-C16:0ACP) + Diphosphate  (cytosol)

30. Acyl-[acyl-carrier-protein] synthetase  (n-C16:1) (AACPS4)
   Acyl carrier protein + ATP + Hexadecenoate (n-C16:1) => AMP + Cis-hexadec-9-enoyl-[acyl-carrier protein] (n-C16:1) + Diphosphate  (cytosol)

31. Acyl-[acyl-carrier-protein] synthetase  (n-C10:0) (AACPS8), EC 6.2.1.20
   Acyl carrier protein + ATP + Decanoate (n-C10:0) => AMP + Decanoyl-ACP (n-C10:0ACP) + Diphosphate  (cytosol)

32. 3-oxoacyl-[acyl-carrier-protein] synthase (n-C12:0) (3OAS120), EC 2.3.1.86
   Decanoyl-ACP (n-C10:0ACP) + H+ + Malonyl-[acyl-carrier protein] => 3-Oxododecanoyl-[acyl-carrier protein] + Acyl carrier protein + CO2  (cytosol)
   Genes: WP_074259161.1

33. 3-oxoacyl-[acyl-carrier-protein] reductase (n-C12:0) (3OAR120), EC 2.3.1.86
   3-Oxododecanoyl-[acyl-carrier protein] + H+ + NADPH <=> (R)-3-Hydroxydodecanoyl-[acyl-carrier protein] + NADP+  (cytosol)
   Genes: WP_074259019.1 or WP_074259112.1 or WP_074260513.1 or WP_074260645.1 or WP_074260767.1 or WP_074261359.1 or WP_074261601.1

34. Acyl-[acyl-carrier-protein] synthetase  (n-C8:0) (AACPS9), EC 6.2.1.
   Acyl carrier protein + ATP + Octanoate (n-C8:0) => AMP + Octanoyl-ACP (n-C8:0ACP) + Diphosphate  (cytosol)

35. 3-oxoacyl-[acyl-carrier-protein] synthase (n-C10:0) (3OAS100), EC 2.3.1.86
   H+ + Malonyl-[acyl-carrier protein] + Octanoyl-ACP (n-C8:0ACP) => 3-Oxodecanoyl-[acyl-carrier protein] + Acyl carrier protein + CO2  (cytosol)
   Genes: WP_074259161.1

36. 3-oxoacyl-[acyl-carrier-protein] reductase (n-C10:0) (3OAR100), EC 2.3.1.86
   3-Oxodecanoyl-[acyl-carrier protein] + H+ + NADPH <=> (R)-3-Hydroxydecanoyl-[acyl-carrier protein] + NADP+  (cytosol)
   Genes: WP_074259019.1 or WP_074259112.1 or WP_074260513.1 or WP_074260645.1 or WP_074260767.1 or WP_074261359.1 or WP_074261601.1

37. 3-hydroxyacyl-[acyl-carrier-protein] dehydratase (n-C10:0) (3HAD100), EC 4.2.1.59
   (R)-3-Hydroxydecanoyl-[acyl-carrier protein] => H2O + Trans-Dec-2-enoyl-[acyl-carrier protein]  (cytosol)

38. Trans-2-decenoyl-ACP isomerase (T2DECAI)
   Trans-Dec-2-enoyl-[acyl-carrier protein] <=> Cis-dec-3-enoyl-[acyl-carrier protein] (n-C10:1)  (cytosol)

39. 3-oxoacyl-[acyl-carrier-protein] synthase (n-C12:1) (3OAS121), EC 2.3.1.41
   Cis-dec-3-enoyl-[acyl-carrier protein] (n-C10:1) + H+ + Malonyl-[acyl-carrier protein] => 3-oxo-cis-dodec-5-enoyl-[acyl-carrier protein] + Acyl carrier protein + CO2  (cytosol)
   Genes: WP_074259161.1

40. 3-oxoacyl-[acyl-carrier-protein] reductase (n-C12:1) (3OAR121), EC 1.1.1.100
   3-oxo-cis-dodec-5-enoyl-[acyl-carrier protein] + H+ + NADPH => (R)-3-hydroxy-cis-dodec-5-enoyl-[acyl-carrier protein] + NADP+  (cytosol)
   Genes: WP_074259019.1 or WP_074259112.1 or WP_074260513.1 or WP_074260645.1 or WP_074260767.1 or WP_074261359.1 or WP_074261601.1

41. 3-hydroxyacyl-[acyl-carrier-protein] dehydratase (n-C12:1) (3HAD121), EC 4.2.1.61
   (R)-3-hydroxy-cis-dodec-5-enoyl-[acyl-carrier protein] => H2O + Trans-3-cis-5-dodecenoyl-[acyl-carrier protein]  (cytosol)

42. Enoyl-[acyl-carrier-protein] reductase (NADPH) (n-C12:1) (EAR121y), EC 1.3.1.10
   H+ + NADPH + Trans-3-cis-5-dodecenoyl-[acyl-carrier protein] => Cis-dodec-5-enoyl-[acyl-carrier protein] (n-C12:1) + NADP+  (cytosol)

43. 3-oxoacyl-[acyl-carrier-protein] synthase (n-C14:1) (3OAS141), EC 2.3.1.41
   Cis-dodec-5-enoyl-[acyl-carrier protein] (n-C12:1) + H+ + Malonyl-[acyl-carrier protein] => 3-oxo-cis-myristol-7-eoyl-[acyl-carrier protein] + Acyl carrier protein + CO2  (cytosol)
   Genes: WP_074259161.1

44. 3-oxoacyl-[acyl-carrier-protein] reductase (n-C14:1) (3OAR141), EC 1.1.1.100
   3-oxo-cis-myristol-7-eoyl-[acyl-carrier protein] + H+ + NADPH => (R)-3-hydroxy-cis-myristol-7-eoyl-[acyl-carrier protein] + NADP+  (cytosol)
   Genes: WP_074259019.1 or WP_074259112.1 or WP_074260513.1 or WP_074260645.1 or WP_074260767.1 or WP_074261359.1 or WP_074261601.1

45. 3-hydroxyacyl-[acyl-carrier-protein] dehydratase (n-C14:1) (3HAD141), EC 4.2.1.61
   (R)-3-hydroxy-cis-myristol-7-eoyl-[acyl-carrier protein] => H2O + Trans-3-cis-7-myristoleoyl-[acyl-carrier protein]  (cytosol)

46. Enoyl-[acyl-carrier-protein] reductase (NADPH) (n-C14:1) (EAR141y), EC 1.3.1.10
   H+ + NADPH + Trans-3-cis-7-myristoleoyl-[acyl-carrier protein] => NADP+ + Cis-tetradec-7-enoyl-[acyl-carrier protein] (n-C14:1)  (cytosol)

47. 3-oxoacyl-[acyl-carrier-protein] synthase (n-C14:0) (3OAS140), EC 2.3.1.86
   Dodecanoyl-ACP (n-C12:0ACP) + H+ + Malonyl-[acyl-carrier protein] => 3-Oxotetradecanoyl-[acyl-carrier protein] + Acyl carrier protein + CO2  (cytosol)
   Genes: WP_074259161.1

48. 3-oxoacyl-[acyl-carrier-protein] reductase (n-C14:0) (3OAR140), EC 2.3.1.86
   3-Oxotetradecanoyl-[acyl-carrier protein] + H+ + NADPH <=> (R)-3-Hydroxytetradecanoyl-[acyl-carrier protein] + NADP+  (cytosol)
   Genes: WP_074259019.1 or WP_074259112.1 or WP_074260513.1 or WP_074260645.1 or WP_074260767.1 or WP_074261359.1 or WP_074261601.1

49. 3-hydroxyacyl-[acyl-carrier-protein] dehydratase (n-C14:0) (3HAD140), EC 4.2.1.59
   (R)-3-Hydroxytetradecanoyl-[acyl-carrier protein] => H2O + Trans-Tetradec-2-enoyl-[acyl-carrier protein]  (cytosol)

50. Enoyl-[acyl-carrier-protein] reductase (NADPH) (n-C14:0) (EAR140y), EC 2.3.1.86
   H+ + NADPH + Trans-Tetradec-2-enoyl-[acyl-carrier protein] => Myristoyl-ACP (n-C14:0ACP) + NADP+  (cytosol)

51. D-alanine-D-alanine ligase (reversible) (ALAALAr), EC 6.3.2.4
   2 D-Alanine + ATP <=> ADP + D-Alanyl-D-alanine + H+ + Phosphate  (cytosol)
   Genes: WP_074258697.1 or WP_074260985.1

52. UDP-N-acetylmuramoyl-L-alanyl-D-glutamyl-meso-2,6-diaminopimeloyl-D-alanyl-D-alanine synthetase (UGMDDS), EC 6.3.2.10
   D-Alanyl-D-alanine + ATP + UDP-N-acetylmuramoyl-L-alanyl-D-gamma-glutamyl-meso-2,6-diaminopimelate => ADP + H+ + Phosphate + UDP-N-acetylmuramoyl-L-alanyl-D-glutamyl-meso-2,6-diaminopimeloyl-D-alanyl-D-alanine  (cytosol)
   Genes: WP_074259258.1

53. Phospho-N-acetylmuramoyl-pentapeptide-transferase (meso-2,6-diaminopimelate) (PAPPT3), EC 2.7.8.13
   Undecaprenyl phosphate + UDP-N-acetylmuramoyl-L-alanyl-D-glutamyl-meso-2,6-diaminopimeloyl-D-alanyl-D-alanine => Undecaprenyl-diphospho-N-acetylmuramoyl-L-alanyl-D-glutamyl-meso-2,6-diaminopimeloyl-D-alanyl-D-alanine + UMP  (cytosol)
   Genes: WP_074259503.1

54. UDP-N-acetylglucosamine-N-acetylmuramyl-(pentapeptide)pyrophosphoryl-undecaprenol N-acetylglucosamine transferase (UAGPT3), EC 2.4.1.227
   UDP-N-acetyl-D-glucosamine + Undecaprenyl-diphospho-N-acetylmuramoyl-L-alanyl-D-glutamyl-meso-2,6-diaminopimeloyl-D-alanyl-D-alanine => H+ + Undecaprenyl-diphospho-N-acetylmuramoyl-(N-acetylglucosamine)-L-ala-D-glu-meso-2,6-diaminopimeloyl-D-ala-D-ala + UDP  (cytosol)
   Genes: WP_074259255.1

55. Fatty-acid-CoA ligase (decanoate transport via vectoral Co-A coupling) (FACOAL100t2pp)
   ATP [cytosol] + CoA [cytosol] + Decanoate (n-C10:0) [periplasm] + H+ [periplasm] => AMP [cytosol] + Decanoyl-CoA (n-C10:0CoA) [cytosol] + H+ [cytosol] + Diphosphate [cytosol]
   Genes: WP_074259024.1 or WP_074259028.1 or WP_074259689.1 or WP_074260896.1

56. Fatty-acid-CoA thioesterase (decanoate) (FACOAE100), EC 3.1.2.2
   Decanoyl-CoA (n-C10:0CoA) + H2O => CoA + Decanoate (n-C10:0) + H+  (cytosol)
   Genes: WP_074258846.1

57. Fatty-acid-CoA ligase (dodecanoate transport via vectoral Co-A coupling) (FACOAL120t2pp)
   ATP [cytosol] + CoA [cytosol] + Dodecanoate (n-C12:0) [periplasm] + H+ [periplasm] => AMP [cytosol] + Dodecanoyl-CoA (n-C12:0CoA) [cytosol] + H+ [cytosol] + Diphosphate [cytosol]
   Genes: WP_074259024.1 or WP_074259028.1 or WP_074259689.1 or WP_074260896.1

58. Fatty-acid-CoA thioesterase (dodecanoate) (FACOAE120), EC 3.1.2.2
   Dodecanoyl-CoA (n-C12:0CoA) + H2O => CoA + Dodecanoate (n-C12:0) + H+  (cytosol)
   Genes: WP_074258846.1

59. Fatty-acid-CoA ligase (tetradecanoate transport via vectoral Co-A coupling) (FACOAL140t2pp)
   ATP [cytosol] + CoA [cytosol] + H+ [periplasm] + Tetradecanoate (n-C14:0) [periplasm] => AMP [cytosol] + H+ [cytosol] + Diphosphate [cytosol] + Tetradecanoyl-CoA (n-C14:0CoA) [cytosol]
   Genes: WP_074259024.1 or WP_074259028.1 or WP_074259689.1 or WP_074260896.1

60. Fatty-acid-CoA thioesterase (tetradecanoate) (FACOAE140), EC 3.1.2.2
   H2O + Tetradecanoyl-CoA (n-C14:0CoA) => CoA + H+ + Tetradecanoate (n-C14:0)  (cytosol)
   Genes: WP_074258846.1

61. Fatty-acid-CoA ligase (tetradecenoate transport via vectoral Co-A coupling) (FACOAL141t2pp)
   ATP [cytosol] + CoA [cytosol] + H+ [periplasm] + Tetradecenoate (n-C14:1) [periplasm] => AMP [cytosol] + H+ [cytosol] + Diphosphate [cytosol] + Tetradecenoyl-CoA (n-C14:1CoA) [cytosol]
   Genes: WP_074259024.1 or WP_074259028.1 or WP_074259689.1 or WP_074260896.1

62. Fatty-acid-CoA thioesterase (tetradecenoate) (FACOAE141)
   H2O + Tetradecenoyl-CoA (n-C14:1CoA) => CoA + H+ + Tetradecenoate (n-C14:1)  (cytosol)
   Genes: WP_074258846.1

63. Fatty-acid-CoA ligase (hexadecanoate transport via vectoral Co-A coupling) (FACOAL160t2pp)
   ATP [cytosol] + CoA [cytosol] + H+ [periplasm] + Hexadecanoate (n-C16:0) [periplasm] => AMP [cytosol] + H+ [cytosol] + Palmitoyl-CoA (n-C16:0CoA) [cytosol] + Diphosphate [cytosol]
   Genes: WP_074259024.1 or WP_074259028.1 or WP_074259689.1 or WP_074260896.1

64. Fatty-acid-CoA thioesterase (hexadecanoate) (FACOAE160), EC 3.1.2.22
   H2O + Palmitoyl-CoA (n-C16:0CoA) => CoA + H+ + Hexadecanoate (n-C16:0)  (cytosol)
   Genes: WP_074258846.1

65. Fatty-acid-CoA ligase (hexadecenoate transport via vectoral Co-A coupling) (FACOAL161t2pp)
   ATP [cytosol] + CoA [cytosol] + H+ [periplasm] + Hexadecenoate (n-C16:1) [periplasm] => AMP [cytosol] + H+ [cytosol] + Hexadecenoyl-CoA (n-C16:1CoA) [cytosol] + Diphosphate [cytosol]
   Genes: WP_074259024.1 or WP_074259028.1 or WP_074259689.1 or WP_074260896.1

66. Fatty-acid-CoA thioesterase (hexadecenoate) (FACOAE161)
   H2O + Hexadecenoyl-CoA (n-C16:1CoA) => CoA + H+ + Hexadecenoate (n-C16:1)  (cytosol)
   Genes: WP_074258846.1

67. Fatty-acid-CoA ligase (octadecanoate transport via vectoral Co-A coupling) (FACOAL180t2pp)
   ATP [cytosol] + CoA [cytosol] + H+ [periplasm] + Octadecanoate (n-C18:0) [periplasm] => AMP [cytosol] + H+ [cytosol] + Diphosphate [cytosol] + Stearoyl-CoA (n-C18:0CoA) [cytosol]
   Genes: WP_074259024.1 or WP_074259028.1 or WP_074259689.1 or WP_074260896.1

68. Fatty-acid-CoA thioesterase (octadecanoate) (FACOAE180), EC 3.1.2.2
   H2O + Stearoyl-CoA (n-C18:0CoA) => CoA + H+ + Octadecanoate (n-C18:0)  (cytosol)
   Genes: WP_074258846.1

69. Fatty-acid-CoA ligase (octadecenoate transport via vectoral Co-A coupling) (FACOAL181t2pp)
   ATP [cytosol] + CoA [cytosol] + H+ [periplasm] + Octadecenoate (n-C18:1) [periplasm] => AMP [cytosol] + H+ [cytosol] + Octadecenoyl-CoA (n-C18:1CoA) [cytosol] + Diphosphate [cytosol]
   Genes: WP_074259024.1 or WP_074259028.1 or WP_074259689.1 or WP_074260896.1

70. Fatty-acid-CoA thioesterase (octadecenoate) (FACOAE181)
   H2O + Octadecenoyl-CoA (n-C18:1CoA) => CoA + H+ + Octadecenoate (n-C18:1)  (cytosol)
   Genes: WP_074258846.1

71. Fatty-acid-CoA ligase (hexanoate transport via vectoral Co-A coupling) (FACOAL60t2pp)
   ATP [cytosol] + CoA [cytosol] + H+ [periplasm] + Hexanoate (n-C6:0) [periplasm] => AMP [cytosol] + H+ [cytosol] + Hexanoyl-CoA (n-C6:0CoA) [cytosol] + Diphosphate [cytosol]
   Genes: WP_074259024.1 or WP_074259028.1 or WP_074259689.1 or WP_074260896.1

72. Fatty-acid-CoA thioesterase (hexanoate) (FACOAE60)
   H2O + Hexanoyl-CoA (n-C6:0CoA) => CoA + H+ + Hexanoate (n-C6:0)  (cytosol)
   Genes: WP_074258846.1

73. Fatty-acid-CoA ligase (octanoate transport via vectoral Co-A coupling) (FACOAL80t2pp)
   ATP [cytosol] + CoA [cytosol] + H+ [periplasm] + Octanoate (n-C8:0) [periplasm] => AMP [cytosol] + H+ [cytosol] + Octanoyl-CoA (n-C8:0CoA) [cytosol] + Diphosphate [cytosol]
   Genes: WP_074259024.1 or WP_074259028.1 or WP_074259689.1 or WP_074260896.1

74. Fatty-acid-CoA thioesterase (octanoate) (FACOAE80)
   H2O + Octanoyl-CoA (n-C8:0CoA) => CoA + H+ + Octanoate (n-C8:0)  (cytosol)
   Genes: WP_074258846.1

75. Glucosamine-1-phosphate N-acetyltransferase (G1PACT), EC 2.3.1.157
   Acetyl-CoA + D-Glucosamine 1-phosphate => N-Acetyl-D-glucosamine 1-phosphate + CoA + H+  (cytosol)
   Genes: WP_074260319.1 or WP_074261533.1

76. UDP-N-acetylglucosamine diphosphorylase (UAGDP), EC 2.7.7.23
   N-Acetyl-D-glucosamine 1-phosphate + H+ + UTP => Diphosphate + UDP-N-acetyl-D-glucosamine  (cytosol)
   Genes: WP_074260319.1 or WP_074261533.1

77. UDP-N-acetylglucosamine 1-carboxyvinyltransferase (UAGCVT), EC 2.5.1.7
   Phosphoenolpyruvate + UDP-N-acetyl-D-glucosamine => Phosphate + UDP-N-acetyl-3-O-(1-carboxyvinyl)-D-glucosamine  (cytosol)
   Genes: WP_074258694.1

78. UDP-N-acetylenolpyruvoylglucosamine reductase (UAPGR), EC 1.3.1.98
   H+ + NADPH + UDP-N-acetyl-3-O-(1-carboxyvinyl)-D-glucosamine => NADP+ + UDP-N-acetylmuramate  (cytosol)
   Genes: WP_074260889.1

79. UDP-N-acetylmuramoyl-L-alanine synthetase (UAMAS), EC 6.3.2.8
   L-Alanine + ATP + UDP-N-acetylmuramate => ADP + H+ + Phosphate + UDP-N-acetylmuramoyl-L-alanine  (cytosol)
   Genes: WP_074259254.1

80. UDP-N-acetylmuramoyl-L-alanyl-D-glutamate synthetase (UAMAGS), EC 6.3.2.9
   ATP + D-Glutamate + UDP-N-acetylmuramoyl-L-alanine => ADP + H+ + Phosphate + UDP-N-acetylmuramoyl-L-alanyl-D-glutamate  (cytosol)
   Genes: WP_074259257.1

81. UDP-N-acetylmuramoyl-L-alanyl-D-glutamyl-meso-2,6-diaminopimelate synthetase (UAAGDS), EC 6.3.2.13
   Meso-2,6-Diaminoheptanedioate + ATP + UDP-N-acetylmuramoyl-L-alanyl-D-glutamate => ADP + H+ + Phosphate + UDP-N-acetylmuramoyl-L-alanyl-D-gamma-glutamyl-meso-2,6-diaminopimelate  (cytosol)
   Genes: WP_074259134.1 or WP_074259259.1

82. Alpha-D-glucose cytidylyltransferase (G1PCTYT), EC 2.7.7.33
   CTP + D-Glucose 1-phosphate + H+ <=> Diphosphate + CDP-glucose  (cytosol)

83. CDP glucose 4 6 dehydratase (CDPGLC46DH), EC 4.2.1.45
   CDP-glucose => H2O + CDP-4-dehydro-6-deoxy-D-glucose  (cytosol)

84. CDP 4 dehydro 6 deoxyglucose reductase (CDP4D6DGLCRx)
   H+ + NADH + CDP-4-dehydro-6-deoxy-D-glucose => H2O + NAD+ + CDP-4-dehydro-3-6-dideoxy-D-glucose  (cytosol)

85. CDP abequose synthase (CDPABEQS)
   H+ + NADH + CDP-4-dehydro-3-6-dideoxy-D-glucose => NAD+ + CDP-abequose  (cytosol)

86. Glucose-1-phosphate thymidylyltransferase (G1PTT), EC 2.7.7.24
   DTTP + D-Glucose 1-phosphate + H+ => DTDPglucose + Diphosphate  (cytosol)
   Genes: WP_074258569.1 or WP_074261327.1

87. DTDPglucose 4,6-dehydratase (TDPGDH), EC 4.2.1.46
   DTDPglucose => DTDP-4-dehydro-6-deoxy-D-glucose + H2O  (cytosol)
   Genes: WP_074258568.1 or WP_074258581.1

88. DTDP-4-dehydrorhamnose 3,5-epimerase (TDPDRE), EC 5.1.3.13
   DTDP-4-dehydro-6-deoxy-D-glucose => DTDP-4-dehydro-6-deoxy-L-mannose  (cytosol)

89. DTDP-4-dehydrorhamnose reductase (TDPDRR), EC 1.1.1.133
   DTDP-4-dehydro-6-deoxy-L-mannose + H+ + NADPH => DTDP-L-rhamnose + NADP+  (cytosol)
   Genes: WP_074258567.1

90. UTP-glucose-1-phosphate uridylyltransferase (irreversible) (GALUi), EC 2.7.7.9
   D-Glucose 1-phosphate + H+ + UTP => Diphosphate + UDPglucose  (cytosol)
   Genes: WP_074261690.1

91. UDPglucose 6-dehydrogenase (UDPGD), EC 1.1.1.22
   H2O + 2 NAD+ + UDPglucose => 3 H+ + 2 NADH + UDP-D-glucuronate  (cytosol)
   Genes: WP_074258590.1

92. Glutamine-fructose-6-phosphate transaminase (GF6PTA), EC 2.6.1.16
   D-Fructose 6-phosphate + L-Glutamine => D-Glucosamine 6-phosphate + L-Glutamate  (cytosol)
   Genes: WP_074260128.1 or WP_074260342.1

93. Phosphoglucosamine mutase (PGAMT), EC 5.4.2.10
   D-Glucosamine 1-phosphate <=> D-Glucosamine 6-phosphate  (cytosol)
   Genes: WP_074261033.1

94. Glutamate racemase (GLUR), EC 5.1.1.3
   D-Glutamate <=> L-Glutamate  (cytosol)
   Genes: WP_074261630.1

95. Myo-inositol 1-phosphatase (MI1PP), EC 3.1.3.25
   H2O + 1D-myo-Inositol 1-phosphate => Myo-Inositol + Phosphate  (cytosol)
   Genes: WP_074258647.1 or WP_074260845.1

96. O-antigen Acetyl-Transferase (OACT)
   Acetyl-CoA + Undecaprenyl diphosphate galactose-rhamnose-mannose-abequose => CoA + Undecaprenyl diphosphate galactose-rhamnose-mannose-abequose-acetyl  (cytosol)

97. Undecaprenyl-diphosphatase (UDCPDP)
   H2O + Undecaprenyl diphosphate => H+ + Phosphate + Undecaprenyl phosphate  (cytosol)
   Genes: WP_074258397.1 or WP_074259072.1

98. GDP-mannose phyrophosphatase (GDPMNP), EC 3.6.1.21
   GDP-D-mannose + H2O => GMP + 2 H+ + D-Mannose 1-phosphate  (cytosol)
   Genes: WP_074260161.1

99. Mannose-1-phosphate guanylyltransferase (GDP) (MAN1PT2), EC 2.7.7.22
   GDP + H+ + D-Mannose 1-phosphate => GDP-D-mannose + Phosphate  (cytosol)
   Genes: WP_074258538.1